arabidiol biosynthesis

Organism: Arabidopsis halleri
Source: AhalleriCyc enzyme list, placed on PMN pathways by enzyme name (computationally predicted pathway/genome database)

Identifier: PWY-6007
Pathway class: (3E)-4,8-dimethylnona-1,3,7-triene biosynthesis
Linked pathways: (3S)-2,3-epoxy-2,3-dihydrosqualene -> epoxysqualene biosynthesis
Evidence in the reference record: experimental
References: PMID 16774269, 17474751

Summary (from the reference record of this pathway):
Triterpene compounds are plant secondary metabolites that are often involved in plant defense and may also have beneficial effects when ingested by humans. They arise from numerous different cyclizations of 2,3-oxidosqualene catalyzed by various oxidosqualene cyclases (OSCs) [PMID 16581287, 17446857, 10536024]. Attempts to determine the functional specificity of members of the OSC family of enzymes in Arabidopsis led to the discovery that PEN1 produces arabidiol when expressed in yeast [PMID 17474751, 16774269] or examined in vitro [PMID 17474751]. Arabidiol has not yet been isolated from Arabidopsis or any other plants, but a closely related tricyclic triterpene, thalianol, has been identified in Arabidopsis root extracts [PMID 18356490]. The identification of arabidiol in Arabidopsis should help to confirm the presence of this biosynthetic pathway and further characterization of PEN1 should clarify its biological importance.

Reaction steps:
1. arabidiol => (3S)-2,3-epoxy-2,3-dihydrosqualene + H2O (EC 4.2.1.124; RXN-9684)
   enzyme: arabidiol synthase, encoded by Ah7G29080

Genes (1): Ah7G29080
